Organism: Miscanthus sinensis
Source: MapMan bin assignment (PLAZA 5.0)

Alpha-beta-Tubulin heterodimer (24):
Misin19G215500, Misin01G097200, Misin01G076100, Misin01G433500, Misin01G513600, Misin17G150600, Misin02G119200, Misin03G316500, Misin05G132000, Misin05G304800, MisinT414300, Misin04G331900, MisinT220100, Misin16G140300, Misin02G433900, Misin02G513500, Misin06G115700, Misin02G047000, Misin18G223900, MisinT397300, Misin01G073500, MisinT451600, Misin07G052200, Misin06G295200

Microtubule Tubulin heterodimer formation (34):
Misin01G024100, Misin02G016400, Misin03G127400, Misin03G174700, Misin03G204400, Misin04G058600, Misin04G140500, Misin04G182700, Misin04G185800, Misin04G203600, Misin04G349300, Misin04G351700, Misin07G016600, Misin07G136200, Misin07G146300, Misin08G015600, Misin08G130200, Misin09G169600, Misin10G190100, Misin11G132400, Misin11G196600, Misin12G139500, Misin12G188200, Misin12G188300, Misin13G034400,
Misin13G066400, Misin16G060500, Misin16G063500, Misin17G061200, Misin17G065600, Misin18G051100, Misin18G070000, Misin19G065800, MisinT340300

Kinesin microtubule-based motor protein activities (99):
Misin01G509600 MisinT440900 Misin01G087200 Misin17G027700 Misin17G131800 Misin04G257200 Misin18G022900 Misin05G151700 Misin16G233800 Misin05G204700 Misin05G273400 Misin06G142700 Misin07G002700 Misin18G093900 Misin12G045400 Misin01G073100 Misin06G193700 Misin08G319700 Misin07G535900 Misin01G396200 Misin16G207700 Misin18G027100 Misin07G194000 Misin19G025600 Misin16G164000
Misin14G140100 Misin19G092800 Misin10G181300 Misin19G157600 Misin11G044300 Misin07G002300 Misin06G183000 Misin08G293200 Misin07G274900 Misin03G124200 Misin04G006900 Misin02G383400 Misin02G067300 Misin10G125000 MisinT053900 Misin06G181500 Misin03G033400 Misin01G178700 MisinT113100 Misin03G176700 Misin15G187500 Misin16G063300 Misin12G230300 Misin09G146700 Misin04G136900
Misin02G155000 Misin14G000200 Misin13G147900 Misin08G221400 Misin17G061400 Misin12G227000 Misin17G164000 Misin07G482900 Misin11G258000 Misin15G130500 MisinT403900 Misin05G117900 Misin17G206400 Misin02G051400 Misin11G157900 Misin16G132300 Misin15G158800 Misin19G010900 Misin14G005400 Misin18G163900 Misin02G491800 Misin08G274900 Misin06G253500 Misin02G471600 Misin07G509100
Misin17G235000 Misin08G073300 Misin12G167300 Misin12G111500 Misin06G037600 Misin03G240100 Misin14G116300 Misin18G086900 Misin09G202400 Misin06G181100 MisinT434200 Misin07G250400 MisinT204700 Misin07G426500 Misin13G159100 Misin01G380800 Misin02G372900 Misin04G372800 Misin07G098300 MisinT470700 Misin06G101600 Misin11G108300 Misin04G187200 Misin15G189100

Microtubule dynamics (54):
Misin03G280100, Misin02G031800, Misin06G050400, Misin05G098400, Misin04G295700, Misin01G318700, Misin11G188900, Misin01G188100, Misin15G114800, Misin04G303800, Misin19G245500, Misin10G148100, Misin04G298800, Misin12G195800, Misin04G304100, Misin04G058800, Misin18G184900, Misin03G050300, Misin01G047400, Misin01G053300, Misin07G255400, Misin11G232200, Misin09G055800, Misin17G250100, Misin02G451400,
Misin19G232800, Misin02G457900, Misin01G460400, Misin03G305000, MisinT186600, Misin05G098300, Misin19G178900, Misin06G204900, Misin09G159500, Misin16G242500, Misin13G171700, Misin10G135100, Misin14G096800, Misin03G280400, Misin04G247500, Misin02G307800, Misin09G188600, Misin05G232200, Misin15G066000, Misin03G226300, Misin05G172000, Misin03G272900, Misin10G126200, Misin07G082200, Misin03G276200,
Misin08G161200, Misin10G159500, Misin12G246000, MisinT143300

MapMan bin: Cytoskeleton organisation > microtubular network
Identifier: 20.1
Parent bin: Cytoskeleton organisation
Child terms with annotated genes: Cytoskeleton organisation > microtubular network > alpha-beta-Tubulin heterodimer (24); Cytoskeleton organisation > microtubular network > microtubule Tubulin heterodimer formation (34); Cytoskeleton organisation > microtubular network > Kinesin microtubule-based motor protein activities (99); Cytoskeleton organisation > microtubular network > microtubule dynamics (54)
